Pathway: Vasopressin-regulated water reabsorption - Cricetulus griseus (Chinese hamster)
KEGG pathway cge04962
Organism: Cricetulus griseus (Chinese hamster) (Eukaryotes > Animals > Mammals > Rodents)
Derived from the reference map by orthology, which does not show that the pathway is active here.
Class: Organismal Systems > Excretory system

In the kidney, the antidiuretic hormone vasopressin (AVP) is a critical regulator of water homeostasis by controlling the water movement from lumen to the interstitium for water reabsorption and adjusting the urinary water excretion. In normal physiology, AVP is secreted into the circulation by the posterior pituitary gland, in response to an increase in serum osmolality or a decrease in effective circulating volume. When reaching the kidney, AVP binds to V2 receptors on the basolateral surface of the collecting duct epithelium, triggering a G-protein-linked signaling cascade, which leads to water channel aquaporin-2 (AQP2) vesicle insertion into the apical plasma membrane. This results in higher water permeability in the collecting duct and, driven by an osmotic gradient, pro-urinary water then passes the membrane through AQP2 and leaves the cell on the basolateral side via AQP3 and AQP4 water channels, which are constitutively expressed on the basolateral side of these cells. When isotonicity is restored, reduced blood AVP levels results in AQP2 internalization, leaving the apical membrane watertight again.

[Interactions and regulation (reference wiring, genes placed by orthology)]
- Vamp2 binds Stx4.
- 113836353 [AVP] activates Avpr2.
- Avpr2 activates Gnas/103158534 [GNAS].
- Gnas/103158534 [GNAS] activates Adcy6/Adcy3/Adcy9.
- Adcy6/Adcy3/Adcy9 activates 3',5'-Cyclic AMP.
- 3',5'-Cyclic AMP activates Prkacb/Prkaca.
- Prkacb/Prkaca activates Arhgdib/Arhgdig/Arhgdia and Creb1 group (Creb1, Creb3l1, Creb3l4, Creb3l2, Creb3, Creb3l3, Creb5).
- Prkacb/Prkaca activates Aqp2 by phosphorylation.
- Creb1 group induces expression of Aqp2.

[Genes]
- Avpr2 (100768840): vasopressin V2 receptor isoform X1 [K04228]
- Prkacb (100767097): cAMP-dependent protein kinase catalytic subunit beta isoform X2 [K04345; EC 2.7.11.11]
- Prkaca (100768997): cAMP-dependent protein kinase catalytic subunit alpha isoform X2 [K04345; EC 2.7.11.11]
- Gnas (100689067): guanine nucleotide-binding protein G(s) subunit alpha [K04632]
- 103158534: neuroendocrine secretory protein 55 [K04632]
- Dctn1 (100765083): dynactin subunit 1 isoform X2 [K04648]
- 113836353: vasopressin-neurophysin 2-copeptin [K05242]
- Creb1 (100761582): cyclic AMP-responsive element-binding protein 1 isoform X1 [K05870]
- Nsf (100770898): vesicle-fusing ATPase isoform X2 [K06027; EC 3.6.4.6]
- Rab5a (100772343): ras-related protein Rab-5A [K07887]
- Rab5b (100768837): ras-related protein Rab-5B [K07888]
- Rab5c (100754413): ras-related protein Rab-5C [K07889]
- Rab11a (100767114): ras-related protein Rab-11A [K07904]
- Rab11b (100754543): ras-related protein Rab-11B [K07905]
- Adcy3 (100770498): adenylate cyclase type 3 [K08043; EC 4.6.1.1]
- Adcy6 (100768368): adenylate cyclase type 6 isoform X1 [K08046; EC 4.6.1.1]
- Adcy9 (100751372): adenylate cyclase type 9 isoform X1 [K08049; EC 4.6.1.1]
- Creb5 (100764159): cyclic AMP-responsive element-binding protein 5 [K09047]
- Creb3l1 (100762192): cyclic AMP-responsive element-binding protein 3-like protein 1 isoform X2 [K09048]
- Creb3l4 (100766300): cyclic AMP-responsive element-binding protein 3-like protein 4 isoform X1 [K09048]
- Creb3l2 (100771872): cyclic AMP-responsive element-binding protein 3-like protein 2 isoform X2 [K09048]
- Creb3 (100772940): cyclic AMP-responsive element-binding protein 3 [K09048]
- Creb3l3 (100774488): cyclic AMP-responsive element-binding protein 3-like protein 3 isoform X1 [K09048]
- Aqp2 (100773344): aquaporin-2 isoform X2 [K09865]
- Aqp4 (100770342): aquaporin-4 isoform X1 [K09866]
- Aqp3 (100758981): aquaporin-3 [K09876]
- Dync1h1 (100771366): cytoplasmic dynein 1 heavy chain 1 isoform X2 [K10413]
- Dync2h1 (100758806): cytoplasmic dynein 2 heavy chain 1 isoform X2 [K10414]
- Dync1i1 (100765135): cytoplasmic dynein 1 intermediate chain 1 isoform X1 [K10415]
- Dync1i2 (100773761): cytoplasmic dynein 1 intermediate chain 2 isoform X2 [K10415]
- Dync1li1 (100768032): cytoplasmic dynein 1 light intermediate chain 1 isoform X2 [K10416]
- Dync1li2 (100770140): cytoplasmic dynein 1 light intermediate chain 2 [K10416]
- Dync2li1 (100760943): cytoplasmic dynein 2 light intermediate chain 1 isoform X1 [K10417]
- 100755644: dynein light chain 1, cytoplasmic isoform X2 [K10418]
- 100755794: dynein light chain 1, cytoplasmic [K10418]
- Dynll2 (100762300): dynein light chain 2, cytoplasmic [K10418]
- 100770402: dynein light chain 1, cytoplasmic [K10418]
- 103159222: dynein light chain 1, cytoplasmic [K10418]
- Dctn2 (100757525): dynactin subunit 2 isoform X1 [K10424]
- Dctn4 (100767865): dynactin subunit 4 isoform X2 [K10426]
- 100773966: dynactin subunit 5 isoform X3 [K10427]
- Dctn6 (100754783): dynactin subunit 6 [K10428]
- Arhgdib (100753905): rho GDP-dissociation inhibitor 2 [K12462]
- Arhgdig (100757877): rho GDP-dissociation inhibitor 3 [K12462]
- Arhgdia (100767064): rho GDP-dissociation inhibitor 1 [K12462]
- Stx4 (100754836): syntaxin-4 isoform X1 [K13502]
- Vamp2 (100753583): vesicle-associated membrane protein 2 isoform X3 [K13504]
